KDO(2)-lipid A biosynthesis in Dissulfuribacter thermophilus

Class: Glycolipid biosynthesis. Proteins placed by automatic annotation (unreviewed entries).

Other members. Genes: acpP (DBT_0835, A0A1B9F7N8)
